Organism: Mus musculus (translated from human by orthology)

Regulation collected from pathway and interaction resources:
- Prkaca (cAMP-dependent protein kinase catalytic subunit alpha) inhibits [this gene product] [HPRD, HPRD-phos, PhosphoPoint, PhosphoSite, SIGNOR, iPTMnet, phosphoELM; PMID 18088087, 19651622, 20058876, 20166139, 2504723, 89359414]
- F11 (Coagulation factor XI) acts on [this gene product] [Cellinker; PMID 19286885]
- F12 (Coagulation factor XII) acts on [this gene product] [Cellinker; PMID 19286885]
- F2 (Prothrombin) acts on [this gene product] [CellTalkDB, Fantom5, STRING, iTALK; PMID 32196115]
- Thbs1 acts on [this gene product] [Cellinker; PMID 19286885]
- Vwf activates [this gene product] [Cellinker, Wang; PMID 19286885]
- Signalling regulators without a cited paper, each acts on [this gene product]: Prkx [HPRD, PhosphoSite, phosphoELM]
- Gata1 (Erythroid transcription factor) induces transcription of [this gene product] [ENCODE-proximal, TRRUST, DoRothEA confidence D; PMID 11418466, 8703016]
- Binding partners, no direction known: Gp1ba [HINT, IntAct, Lit-BM-17, MPPI, Wang; PMID 18674540, 9325245, 18789323]; [this gene product] [HINT, Lit-BM-17; PMID 18674540, 21908432]; Gp9 [HPRD, Wang; PMID 12036872]; Ywhaz [BioGRID, HINT, HPRD, Lit-BM-17; PMID 8034572, 10627461, 9454760, 9425086]

Target: Gp1bb
Identifier: B2RR03